GDP-alpha-D-mannose biosynthesis in Pseudomonas azotoformans

Class: Nucleotide-sugar biosynthesis. Proteins placed by automatic annotation (unreviewed entries).

Sub-pathway: GDP-alpha-D-mannose from alpha-D-mannose 1-phosphate (GTP route)
Step 1 of 1: mannose-1-phosphate guanylyltransferase (EC 2.7.7.13); mannose-6-phosphate isomerase (EC 5.3.1.8). Genes: BLL37_31050 (A0A1V2J3H0), BLL37_25000 (A0A1V2J8C4), BLL37_09825 (A0A1V2JNW5)
  alpha-D-mannose 1-phosphate + GTP + H(+) = GDP-alpha-D-mannose + diphosphate [RHEA:15229]
  D-mannose 6-phosphate = D-fructose 6-phosphate [RHEA:12356]
